A KEGG organism pathway
Organism: Notechis scutatus (mainland tiger snake) (Eukaryotes > Animals > Reptiles > Squamata)
The steps and any description are KEGG's general ones. This genome's genes are matched to them by orthology.

[Reaction sequence 1]
Step 1: D-Galactose <=> alpha-D-Galactose (R10619, EC 5.1.3.3). Catalysed by aldose 1-epimerase: GALM (113423186).
Step 2: alpha-D-Galactose => alpha-D-Galactose 1-phosphate. ATP + alpha-D-Galactose <=> ADP + alpha-D-Galactose 1-phosphate (R01092, EC 2.7.1.6). Catalysed by galactokinase: GALK1 (113412079).
Step 3: alpha-D-Galactose 1-phosphate + UDP-glucose <=> UDP-alpha-D-galactose + D-Glucose 1-phosphate. UDP-glucose + alpha-D-Galactose 1-phosphate <=> D-Glucose 1-phosphate + UDP-alpha-D-galactose (R00955, EC 2.7.7.12). Catalysed by UDPglucose--hexose-1-phosphate uridylyltransferase: GALT (113427183).
Step 4: UDP-alpha-D-galactose <=> UDP-glucose. UDP-glucose <=> UDP-alpha-D-galactose (R00291, EC 5.1.3.2). Catalysed by UDP-glucose 4-epimerase: GALE (113420629).

[Further reactions]
D-Galactose <=> Galactitol. D-Galactose + NADH + H+ <=> Galactitol + NAD+ (R01093, EC 1.1.1.21). Catalysed by aldehyde reductase: 113419370.
D-Tagatose 6-phosphate <=> D-Tagatose 1,6-bisphosphate. D-Tagatose 6-phosphate + ATP <=> D-Tagatose 1,6-bisphosphate + ADP (R03236, EC 2.7.1.11). Catalysed by 6-phosphofructokinase 1: PFKP (113415023), PFKM (113416188), PFKL (113427514).
D-Tagatose 6-phosphate <=> D-Tagatose 1,6-bisphosphate. CTP + D-Tagatose 6-phosphate <=> CDP + D-Tagatose 1,6-bisphosphate (R03237, EC 2.7.1.11). Catalysed by 6-phosphofructokinase 1: PFKP, PFKM, PFKL.
D-Tagatose 6-phosphate <=> D-Tagatose 1,6-bisphosphate. UTP + D-Tagatose 6-phosphate <=> UDP + D-Tagatose 1,6-bisphosphate (R03238, EC 2.7.1.11). Catalysed by 6-phosphofructokinase 1: PFKP, PFKM, PFKL.
D-Tagatose 6-phosphate <=> D-Tagatose 1,6-bisphosphate. ITP + D-Tagatose 6-phosphate <=> IDP + D-Tagatose 1,6-bisphosphate (R03239, EC 2.7.1.11). Catalysed by 6-phosphofructokinase 1: PFKP, PFKM, PFKL.
D-Galactose <=> Galactitol. D-Galactose + NADPH + H+ <=> Galactitol + NADP+ (R01095, EC 1.1.1.21). Catalysed by aldehyde reductase: 113419370.
UDP-alpha-D-galactose => Lactose. UDP-alpha-D-galactose + D-Glucose <=> UDP + Lactose (R00503, EC 2.4.1.22). Catalysed by beta-1,4-galactosyltransferase 1: B4GALT1 (113415476); beta-1,4-galactosyltransferase 2: B4GALT2 (113410943).
Lactose => alpha-D-Glucose + D-Galactose. Lactose + H2O <=> alpha-D-Glucose + D-Galactose (R01678, EC 3.2.1.108, 3.2.1.23). Catalysed by lactase-phlorizin hydrolase: LCT (113410676); beta-galactosidase: GLB1 (113419190).
alpha-D-Glucose <=> alpha-D-Glucose 6-phosphate. ATP + alpha-D-Glucose <=> ADP + alpha-D-Glucose 6-phosphate (R01786, EC 2.7.1.1, 2.7.1.2). Catalysed by hexokinase: HK1 (113415418), 113415419, HK3 (113415711), 113423385; glucokinase: GCK (113414477).
alpha-D-Glucose 6-phosphate <=> alpha-D-Glucose. alpha-D-Glucose 6-phosphate + H2O <=> alpha-D-Glucose + Orthophosphate (R01788, EC 3.1.3.9). Catalysed by glucose-6-phosphatase: G6PC3 (113413432), 113425479, 113425484.
alpha-D-Galactosyl-(1->3)-1D-myo-inositol <=> D-Galactose + myo-Inositol. alpha-D-Galactosyl-(1->3)-1D-myo-inositol + H2O <=> myo-Inositol + D-Galactose (R01194, EC 3.2.1.22). Catalysed by alpha-galactosidase: GLA (113416715).
Raffinose => Sucrose. Raffinose + H2O <=> D-Galactose + Sucrose (R01103, EC 3.2.1.22). Catalysed by alpha-galactosidase: GLA.
Sucrose => D-Glucose + D-Fructose. Sucrose + H2O <=> D-Fructose + D-Glucose (R00801, EC 3.2.1.20). Catalysed by maltase-glucoamylase: SI (113411788); lysosomal alpha-glucosidase: GAA (113411959), 113425208; neutral alpha-glucosidase C: GANC (113414375).
Melibiose => D-Galactose + D-Glucose. Melibiose + H2O <=> D-Galactose + D-Glucose (R01101, EC 3.2.1.22). Catalysed by alpha-galactosidase: GLA.
Stachyose => D-Galactose + Raffinose. Stachyose + H2O <=> Raffinose + D-Galactose (R03634, EC 3.2.1.22). Catalysed by alpha-galactosidase: GLA.
D-Gal alpha 1->6D-Gal alpha 1->6D-Glucose => Melibiose + D-Galactose. D-Gal alpha 1->6D-Gal alpha 1->6D-Glucose + H2O <=> D-Galactose + Melibiose (R05549, EC 3.2.1.22). Catalysed by alpha-galactosidase: GLA.
D-Glucose 1-phosphate <=> UDP-glucose. UTP + D-Glucose 1-phosphate <=> Diphosphate + UDP-glucose (R00289, EC 2.7.7.9). Catalysed by UTP--glucose-1-phosphate uridylyltransferase: UGP2 (113412686).
D-Glucose 1-phosphate <=> alpha-D-Glucose 6-phosphate (R00959, EC 5.4.2.2). Catalysed by phosphoglucomutase: PGM1 (113411079); phosphoglucomutase / phosphopentomutase: PGM2 (113417099).
3-beta-D-Galactosyl-sn-glycerol <=> Glycerol + D-Galactose. 3-beta-D-Galactosyl-sn-glycerol + H2O <=> D-Galactose + Glycerol (R01104, EC 3.2.1.22). Catalysed by alpha-galactosidase: GLA.
Epimelibiose <=> D-Mannose + D-Galactose. Epimelibiose + H2O <=> D-Mannose + D-Galactose (R01329, EC 3.2.1.22). Catalysed by alpha-galactosidase: GLA.
Melibiitol <=> D-Sorbitol + D-Galactose. Melibiitol + H2O <=> D-Sorbitol + D-Galactose (R02926, EC 3.2.1.22). Catalysed by alpha-galactosidase: GLA.

Name of this pathway: Galactose metabolism - Notechis scutatus (mainland tiger snake)
KEGG pathway nss00052
Class: Metabolism > Carbohydrate metabolism

[Modules complete in this genome]
Galactose degradation, Leloir pathway, galactose => alpha-D-glucose-1P (M00632)
UDP-Gal biosynthesis, Gal => UDP-Gal (M00554)
